Organism: Utricularia gibba
Source: MapMan bin assignment (PLAZA 5.0)

Genes assigned to this bin (3):
- unitig_26.g8910
- unitig_37.g12669
- unitig_736.g22319

MapMan bin: Protein homeostasis > ubiquitin-proteasome system > ubiquitin-fold protein deconjugation > ubiquitin deconjugation > OTU deubiquitinase activities > deubiquitinase (OTU3-4)
Identifier: 19.2.3.1.2.3
Parent bin: Protein homeostasis > ubiquitin-proteasome system > ubiquitin-fold protein deconjugation > ubiquitin deconjugation > OTU deubiquitinase activities
